Pathway: Pyruvate metabolism - Flavobacterium sp. GSB-24
KEGG pathway flf00620
Organism: Flavobacterium sp. GSB-24 (Prokaryotes > Bacteria > Bacteroidota > Flavobacterium)
Projected from a reference pathway through KEGG orthologs, so not all of it need apply to this organism.
Only part of this genome's gene assignments is listed here.
Class: Metabolism > Carbohydrate metabolism

## Pyruvate oxidation, pyruvate => acetyl-CoA (module M00307, complete in this genome)
1) Pyruvate + Thiamin diphosphate => 2-(alpha-Hydroxyethyl)thiamine diphosphate. Pyruvate + Thiamin diphosphate <=> 2-(alpha-Hydroxyethyl)thiamine diphosphate + CO2 (R00014, EC 1.2.4.1). Catalysed by pyruvate dehydrogenase E1 component subunit alpha: pdhA (FLGSB24_13970); pyruvate dehydrogenase E1 component subunit beta: pdhB (FLGSB24_13270).
2) 2-(alpha-Hydroxyethyl)thiamine diphosphate + Enzyme N6-(lipoyl)lysine <=> [Dihydrolipoyllysine-residue acetyltransferase] S-acetyldihydrolipoyllysine + Thiamin diphosphate (R03270, EC 1.2.4.1). Catalysed by pyruvate dehydrogenase E1 component subunit alpha: pdhA; pyruvate dehydrogenase E1 component subunit beta: pdhB.
3) [Dihydrolipoyllysine-residue acetyltransferase] S-acetyldihydrolipoyllysine <=> Acetyl-CoA + Enzyme N6-(dihydrolipoyl)lysine. Acetyl-CoA + Enzyme N6-(dihydrolipoyl)lysine <=> CoA + [Dihydrolipoyllysine-residue acetyltransferase] S-acetyldihydrolipoyllysine (R02569, EC 2.3.1.12). Catalysed by pyruvate dehydrogenase E2 component (dihydrolipoyllysine-residue acetyltransferase): pdhC (FLGSB24_13960).
  Alternative to steps 1-3: Pyruvate => Acetyl-CoA. Pyruvate + CoA + NAD+ <=> Acetyl-CoA + CO2 + NADH + H+ (R00209, EC 1.2.1.104). Catalysed by pyruvate dehydrogenase E1 component subunit alpha: pdhA; pyruvate dehydrogenase E1 component subunit beta: pdhB; dihydrolipoyl dehydrogenase: lpdA1 (FLGSB24_19990), lpdA2 (FLGSB24_40340); pyruvate dehydrogenase E2 component (dihydrolipoyllysine-residue acetyltransferase): pdhC.
4) Enzyme N6-(dihydrolipoyl)lysine <=> Enzyme N6-(lipoyl)lysine. Enzyme N6-(dihydrolipoyl)lysine + NAD+ <=> Enzyme N6-(lipoyl)lysine + NADH + H+ (R07618, EC 1.8.1.4). Catalysed by dihydrolipoyl dehydrogenase: lpdA1, lpdA2.

## Phosphate acetyltransferase-acetate kinase pathway, acetyl-CoA => acetate (module M00579, complete in this genome)
1) Acetyl-CoA <=> Acetyl phosphate. Acetyl-CoA + Orthophosphate <=> CoA + Acetyl phosphate (R00230, EC 2.3.1.8). Catalysed by phosphate acetyltransferase: pta (FLGSB24_25700).
2) Acetyl phosphate <=> Acetate. ATP + Acetate <=> ADP + Acetyl phosphate (R00315, EC 2.7.2.1). Catalysed by acetate kinase: ackA (FLGSB24_25710).

## CAM (Crassulacean acid metabolism), dark (module M00168, complete in this genome)
1) Phosphoenolpyruvate + CO2 => Oxaloacetate. Orthophosphate + Oxaloacetate <=> H2O + Phosphoenolpyruvate + CO2 (R00345, EC 4.1.1.31). Catalysed by phosphoenolpyruvate carboxylase: ppc (FLGSB24_32170).
2) Oxaloacetate <=> (S)-Malate. (S)-Malate + NAD+ <=> Oxaloacetate + NADH + H+ (R00342, EC 1.1.1.37). Catalysed by malate dehydrogenase: mdh (FLGSB24_21150).

## Further reactions
  (S)-Malate <=> Pyruvate + CO2. (S)-Malate + NADP+ <=> Pyruvate + CO2 + NADPH + H+ (R00216, EC 1.1.1.40). Catalysed by malate dehydrogenase (oxaloacetate-decarboxylating)(NADP+): maeB (FLGSB24_14950).
  Phosphoenolpyruvate => Pyruvate. ATP + Pyruvate <=> ADP + Phosphoenolpyruvate (R00200, EC 2.7.1.40). Catalysed by pyruvate kinase: pykA (FLGSB24_10150).
  Acetate <=> Acetyl adenylate. ATP + Acetate <=> Diphosphate + Acetyl adenylate (R00316, EC 6.2.1.1). Catalysed by acetyl-CoA synthetase: acsA (FLGSB24_31680).
  Acetyl adenylate <=> Acetyl-CoA. Acetyl adenylate + CoA <=> AMP + Acetyl-CoA (R00236, EC 6.2.1.1). Catalysed by acetyl-CoA synthetase: acsA.
  Acetyl-CoA => (S)-Malate. (S)-Malate + CoA <=> Acetyl-CoA + H2O + Glyoxylate (R00472, EC 2.3.3.9). Catalysed by malate synthase: aceB (FLGSB24_15800).
  Acetyl-CoA => Malonyl-CoA. ATP + Acetyl-CoA + HCO3- <=> ADP + Orthophosphate + Malonyl-CoA (R00742, EC 6.4.1.2). Catalysed by acetyl-CoA carboxylase, biotin carboxylase subunit: accC (FLGSB24_05710); acetyl-CoA carboxylase carboxyl transferase subunit beta: accD (FLGSB24_13140); acetyl-CoA carboxylase biotin carboxyl carrier protein: accB (FLGSB24_05720).
  Acetyl-CoA => alpha-Isopropylmalate. alpha-Isopropylmalate + CoA <=> Acetyl-CoA + 3-Methyl-2-oxobutanoic acid + H2O (R01213, EC 2.3.3.13). Catalysed by 2-isopropylmalate synthase: leuA (FLGSB24_31620).
  (R)-Lactate <=> Pyruvate. (R)-Lactate + NAD+ <=> Pyruvate + NADH + H+ (R00704, EC 1.1.1.28). Catalysed by D-lactate dehydrogenase: ldhA (FLGSB24_17440).
  Oxaloacetate <=> Phosphoenolpyruvate. ATP + Oxaloacetate <=> ADP + Phosphoenolpyruvate + CO2 (R00341, EC 4.1.1.49). Catalysed by phosphoenolpyruvate carboxykinase (ATP): pckA (FLGSB24_12230).
  Phosphoenolpyruvate => Pyruvate. Nucleoside triphosphate + Pyruvate <=> NDP + Phosphoenolpyruvate (R02320, EC 2.7.1.40). Catalysed by pyruvate kinase: pykA.
  (S)-Malate <=> Fumarate. (S)-Malate <=> Fumarate + H2O (R01082, EC 4.2.1.2). Catalysed by fumarate hydratase, class I: fumB (FLGSB24_07780); fumarate hydratase, class II: fumC (FLGSB24_41340).
  (S)-Malate <=> Oxaloacetate. (S)-Malate + FAD <=> Oxaloacetate + FADH2 (R01257, EC 1.1.5.4). Catalysed by malate dehydrogenase (quinone): mqo (FLGSB24_23420).
  Ethanol <=> Acetaldehyde. Ethanol + NADP+ <=> Acetaldehyde + NADPH + H+ (R00746, EC 1.1.1.2). Catalysed by alcohol dehydrogenase (NADP+): adhC1 (FLGSB24_27150).
  Acetaldehyde <=> Acetate. Acetaldehyde + NAD+ + H2O <=> Acetate + NADH + H+ (R00710, EC 1.2.1.3). Catalysed by aldehyde dehydrogenase (NAD+): aldH (FLGSB24_40770).
  Acetaldehyde <=> Acetate. Acetaldehyde + NADP+ + H2O <=> Acetate + NADPH + H+ (R00711, EC 1.2.1.-). Catalysed by aldehyde dehydrogenase: aldA (FLGSB24_30910).

## Modules complete in this genome
  Phosphate acetyltransferase-acetate kinase pathway, acetyl-CoA => acetate (M00579)
  CAM (Crassulacean acid metabolism), dark (M00168)
  Pyruvate oxidation, pyruvate => acetyl-CoA (M00307)
